# Teichoic acid biosynthesis - Aliarcobacter cibarius
KEGG pathway acib00552
Organism: Aliarcobacter cibarius (Prokaryotes > Bacteria > Campylobacterota > Aliarcobacter)
Projected from a reference pathway through KEGG orthologs, so not all of it need apply to this organism.
Class: Metabolism > Glycan biosynthesis and metabolism

[Reactions]
  di-trans,poly-cis-Undecaprenyl diphosphate => di-trans,poly-cis-Undecaprenyl phosphate. di-trans,poly-cis-Undecaprenyl diphosphate + H2O <=> di-trans,poly-cis-Undecaprenyl phosphate + Orthophosphate (R05627, EC 3.6.1.27). Catalysed by undecaprenyl-diphosphatase: bacA (ACBT_0534).
  D-Alanine + (DAG)1 (Glc)2 (GlcNAc)1 (Gro)2 (*)1 (P)2 => (Ala)1 (DAG)1 (Glc)2 (GlcNAc)1 (Gro)2 (*)1 (P)2. ATP + D-Alanine + G13185 <=> AMP + Diphosphate + G13186 (R12812, EC 6.1.1.13). Catalysed by D-alanine--poly(phosphoribitol) ligase subunit 1: dltA (ACBT_1236); membrane protein involved in D-alanine export: dltB (ACBT_1237); D-alanine transfer protein: dltD (ACBT_1239).
  D-Alanine + (DAG)1 (Gal)2 (Glc)1 (Gro)2 (*)1 (P)2 => (Ala)1 (DAG)1 (Gal)2 (Glc)1 (Gro)2 (*)1 (P)2. ATP + D-Alanine + G13192 <=> AMP + Diphosphate + G13193 (R12904, EC 6.1.1.13). Catalysed by D-alanine--poly(phosphoribitol) ligase subunit 1: dltA; membrane protein involved in D-alanine export: dltB; D-alanine transfer protein: dltD.
  D-Alanine + alpha-Glycosylated WTA => (Ala)1 (Glc)1 (GlcNAc)1 (Gro)2 (ManNAc)1 (*)1 (P)2 (PP-Und)1. ATP + D-Alanine + alpha-Glycosylated WTA <=> AMP + Diphosphate + G13180 (R12863, EC 6.1.1.13). Catalysed by D-alanine--poly(phosphoribitol) ligase subunit 1: dltA; membrane protein involved in D-alanine export: dltB; D-alanine transfer protein: dltD.
  D-Alanine + beta-Glycosylated WTA => (Ala)1 (Glc)1 (GlcNAc)1 (Gro)1 (ManNAc)1 (Rib-ol)2 (*)1 (P)3 (PP-Und)1. ATP + D-Alanine + beta-Glycosylated WTA <=> AMP + Diphosphate + G13171 (R12867, EC 6.1.1.13). Catalysed by D-alanine--poly(phosphoribitol) ligase subunit 1: dltA; membrane protein involved in D-alanine export: dltB; D-alanine transfer protein: dltD.
  D-Alanine + alpha-O-GlcNAcylated WTA => (Ala)1 (GlcNAc)2 (Gro)2 (ManNAc)1 (Rib-ol)1 (*)1 (P)3 (PP-Und)1. ATP + D-Alanine + alpha-O-GlcNAcylated WTA <=> AMP + Diphosphate + G13175 (R12871, EC 6.1.1.13). Catalysed by D-alanine--poly(phosphoribitol) ligase subunit 1: dltA; membrane protein involved in D-alanine export: dltB; D-alanine transfer protein: dltD.
  D-Alanine + beta-O-GlcNAcylated WTA => (Ala)1 (GlcNAc)2 (Gro)2 (ManNAc)1 (Rib-ol)1 (*)1 (P)3 (PP-Und)1. ATP + D-Alanine + beta-O-GlcNAcylated WTA <=> AMP + Diphosphate + G13177 (R12873, EC 6.1.1.13). Catalysed by D-alanine--poly(phosphoribitol) ligase subunit 1: dltA; membrane protein involved in D-alanine export: dltB; D-alanine transfer protein: dltD.
  D-Alanine + (GlcNAc)2 (Gro)2 (ManNAc)1 (Rib-ol)1 (*)1 (P)3 (PP-Und)1 => (Ala)1 (GlcNAc)2 (Gro)2 (ManNAc)1 (Rib-ol)1 (*)1 (P)3 (PP-Und)1. ATP + D-Alanine + G13178 <=> AMP + Diphosphate + G13179 (R12875, EC 6.1.1.13). Catalysed by D-alanine--poly(phosphoribitol) ligase subunit 1: dltA; membrane protein involved in D-alanine export: dltB; D-alanine transfer protein: dltD.
